Pathway: C5-Branched dibasic acid metabolism - Streptomyces carpaticus SCPM-O-B-9993
KEGG pathway scaf00660
Organism: Streptomyces carpaticus SCPM-O-B-9993 (Prokaryotes > Bacteria > Actinomycetota > Kitasatosporales)
Projected from a reference pathway through KEGG orthologs, so not all of it need apply to this organism.
Only part of this genome's gene assignments is listed here.
Class: Metabolism > Carbohydrate metabolism

[Reactions]
* (R)-2-Methylmalate <=> 2-Methylmaleate. (R)-2-Methylmalate <=> 2-Methylmaleate + H2O (R03896, EC 4.2.1.35). Catalysed by 3-isopropylmalate/(R)-2-methylmalate dehydratase small subunit: leuD (N0X72_22445).
* 2-Methylmaleate <=> D-erythro-3-Methylmalate. 2-Methylmaleate + H2O <=> D-erythro-3-Methylmalate (R03898, EC 4.2.1.35). Catalysed by 3-isopropylmalate/(R)-2-methylmalate dehydratase small subunit: leuD.
* Pyruvate => (S)-2-Acetolactate. (S)-2-Acetolactate + CO2 <=> 2 Pyruvate (R00226, EC 2.2.1.6). Catalysed by acetolactate synthase I/III small subunit: ilvN (N0X72_22255).
* Itaconate <=> Itaconyl-CoA. ATP + Itaconate + CoA <=> ADP + Orthophosphate + Itaconyl-CoA (R02404, EC 6.2.1.5). Catalysed by succinyl-CoA synthetase alpha subunit: sucD (N0X72_18010); succinyl-CoA synthetase beta subunit: sucC (N0X72_18005).
